Organism: Homo sapiens
Evidence: text mining, prediction, high-throughput screens or automatic expansion of pathway diagrams; not curated as such by hand

Text-mined or predicted regulation:
- EGFR (Epidermal growth factor receptor) acts on [this gene product] [NetworKIN; PMID 17570479]
- Transcription factors without a cited paper, each regulates transcription of [this gene product]: ATF2, ZBTB33 [HOCOMOCO, ReMap, DoRothEA confidence C]; CEBPA, E2F1, E2F4, EGR1, ETS1, FOS, GATA2, GATA3, MITF, SPI1, STAT1, TAL1, TFAP2C [PAZAR, DoRothEA confidence D]; CEBPB, E2F6, EP300, FOXA2, HNF4G, RAD21, TCF4 [ENCODE-distal]; CREM [HOCOMOCO, JASPAR, ReMap, DoRothEA confidence C]; CTCF, FOXA1, HNF4A [ENCODE-distal, PAZAR, DoRothEA confidence D]; E2F7, GLYR1, MAFF, MEF2C, TBP, ZNF274 [ReMap, DoRothEA confidence D]; TP53 [PAZAR, ReMap, DoRothEA confidence B]
- Phosphorylation at Ser2547 by CDC14B [REACH; PMID 32152317]

Target: USP9X
Identifier: Q93008
Protein name: Ubiquitin carboxyl-terminal hydrolase 9X